Organism: Malus domestica. Proteins placed by automatic annotation (unreviewed entries).

Other members. Genes: DVH24_029647 (A0A498HU06), DVH24_029422 (A0A498HZX4), DVH24_002460 (A0A498IGG3), DVH24_004013 (A0A498K769), DVH24_018089 (A0A498KF96), DVH24_025738 (A0A498KLT3)

Pathway: L-cysteine biosynthesis (amino-acid biosynthesis) in Malus domestica.
